MapMan bin: Lipid metabolism > glycerolipid biosynthesis > phosphatidylethanolamine > lyso-phosphatidylethanolamine acyltransferase (LPEAT)
Species: Solanum tuberosum
Database: MapMan bin assignment (PLAZA 5.0)
Identifier: 5.2.4.4
Parent bin: Lipid metabolism > glycerolipid biosynthesis > phosphatidylethanolamine

Genes assigned to this bin (1):
- LOC102590874 (lysophospholipid acyltransferase LPEAT1)
